Pathway: Glycerophospholipid metabolism - Aeromonas rivuli
KEGG pathway ariv00564
Organism: Aeromonas rivuli (Prokaryotes > Bacteria > other Gammaproteobacteria > Aeromonas)
Derived from the reference map by orthology, which does not show that the pathway is active here.
Class: Metabolism > Lipid metabolism

## Phosphatidylethanolamine (PE) biosynthesis, PA => PS => PE (module M00093, complete in this genome)
1. Phosphatidate => CDP-diacylglycerol. CTP + Phosphatidate <=> Diphosphate + CDP-diacylglycerol (R01799, EC 2.7.7.41). Catalysed by phosphatidate cytidylyltransferase: KYK33_14840.
2. CDP-diacylglycerol => Phosphatidylserine. CDP-diacylglycerol + L-Serine <=> CMP + Phosphatidylserine (R01800, EC 2.7.8.8). Catalysed by CDP-diacylglycerol---serine O-phosphatidyltransferase: pssA (KYK33_18700).
3. Phosphatidylserine => Phosphatidylethanolamine. Phosphatidylserine <=> Phosphatidylethanolamine + CO2 (R02055, EC 4.1.1.65). Catalysed by phosphatidylserine decarboxylase: asd (KYK33_16175).

## Further reactions
1,2-Diacyl-sn-glycerol => Phosphatidate. ATP + 1,2-Diacyl-sn-glycerol <=> ADP + Phosphatidate (R02240, EC 2.7.1.107). Catalysed by diacylglycerol kinase (ATP): KYK33_08100.
sn-Glycero-3-phosphocholine => sn-Glycerol 3-phosphate + Choline. sn-Glycero-3-phosphocholine + H2O <=> Choline + sn-Glycerol 3-phosphate (R01030, EC 3.1.4.46). Catalysed by glycerophosphoryl diester phosphodiesterase: glpQ (KYK33_12765), KYK33_15560, KYK33_15670.
sn-Glycerol 3-phosphate <=> Glycerone phosphate. sn-Glycerol 3-phosphate + NAD+ <=> Glycerone phosphate + NADH + H+ (R00842, EC 1.1.1.94). Catalysed by glycerol-3-phosphate dehydrogenase (NAD(P)+): gpsA (KYK33_18650).
1-Acyl-sn-glycerol 3-phosphate => Phosphatidate. Phosphatidate + CoA <=> 1-Acyl-sn-glycerol 3-phosphate + Acyl-CoA (R02241, EC 2.3.1.51). Catalysed by 1-acyl-sn-glycerol-3-phosphate acyltransferase: KYK33_03105.
sn-Glycerol 3-phosphate <=> Glycerone phosphate. sn-Glycerol 3-phosphate + NADP+ <=> Glycerone phosphate + NADPH + H+ (R00844, EC 1.1.1.94). Catalysed by glycerol-3-phosphate dehydrogenase (NAD(P)+): gpsA.
sn-Glycerol 3-phosphate <=> Glycerone phosphate. sn-Glycerol 3-phosphate + FAD <=> Glycerone phosphate + FADH2 (R00848, EC 1.1.5.3). Catalysed by glycerol-3-phosphate dehydrogenase: glpA (KYK33_11570), glpD (KYK33_12770); glycerol-3-phosphate dehydrogenase subunit B: glpB (KYK33_11575); glycerol-3-phosphate dehydrogenase subunit C: glpC (KYK33_11580).
sn-Glycerol 3-phosphate => 1-Acyl-sn-glycerol 3-phosphate. sn-Glycerol 3-phosphate + Acyl-CoA <=> 1-Acyl-sn-glycerol 3-phosphate + CoA (R00851, EC 2.3.1.15). Catalysed by glycerol-3-phosphate O-acyltransferase: plsB (KYK33_19345).
sn-Glycerol 3-phosphate => 1-Acyl-sn-glycerol 3-phosphate. Acyl phosphate + sn-Glycerol 3-phosphate <=> 1-Acyl-sn-glycerol 3-phosphate + Orthophosphate (R12241, EC 2.3.1.275). Catalysed by acyl phosphate:glycerol-3-phosphate acyltransferase: plsY (KYK33_02695).
sn-Glycero-3-phosphoethanolamine => Ethanolamine + sn-Glycerol 3-phosphate. sn-Glycero-3-phosphoethanolamine + H2O <=> Ethanolamine + sn-Glycerol 3-phosphate (R01470, EC 3.1.4.46). Catalysed by glycerophosphoryl diester phosphodiesterase: glpQ, KYK33_15560, KYK33_15670.
CDP-diacylglycerol => Phosphatidylglycerophosphate. CDP-diacylglycerol + sn-Glycerol 3-phosphate <=> CMP + Phosphatidylglycerophosphate (R01801, EC 2.7.8.5). Catalysed by CDP-diacylglycerol---glycerol-3-phosphate 3-phosphatidyltransferase: pgsA (KYK33_07930).
Phosphatidylglycerophosphate => Phosphatidylglycerol. Phosphatidylglycerophosphate + H2O <=> Phosphatidylglycerol + Orthophosphate (R02029, EC 3.1.3.27). Catalysed by phosphatidylglycerophosphatase A: KYK33_05500; phosphatidylglycerophosphatase B: KYK33_08545; phosphatidylglycerophosphatase C: KYK33_08630.
Phosphatidylglycerol => Cardiolipin. 2 Phosphatidylglycerol <=> Cardiolipin + Glycerol (R07390, EC 2.7.8.-). Catalysed by cardiolipin synthase A/B: cls (KYK33_14530).
Phosphatidylglycerol => Cardiolipin. Phosphatidylglycerol + Phosphatidylethanolamine <=> Cardiolipin + Ethanolamine (R11062, EC 2.7.8.-). Catalysed by cardiolipin synthase C: KYK33_01280.

## Other genes on the map
KYK33_00285: alpha/beta fold hydrolase [K01048; EC 3.1.1.5]

## Modules complete in this genome
Phosphatidylethanolamine (PE) biosynthesis, PA => PS => PE (M00093)
